Cellular respiration > oxidative phosphorylation > NADH dehydrogenase complex > non-core modules > beta subcomplex > component NDUFB3
Lolium perenne, MapMan bin assignment (PLAZA 5.0)

Identifier: 2.4.1.4.2.3
Parent bin: Cellular respiration > oxidative phosphorylation > NADH dehydrogenase complex > non-core modules > beta subcomplex

Genes assigned to this bin (1):
- V3.Lp_chr6_0G9744
